Pyridoxal 5'-phosphate salvage in Candidatus Enterovibrio altilux

Class: Cofactor metabolism. Proteins placed by automatic annotation (unreviewed entries).

Sub-pathway: pyridoxal 5'-phosphate from pyridoxine 5'-phosphate
Step 1 of 1: pyridoxal 5'-phosphate synthase (EC 1.4.3.5). Genes: pdxH (BTN50_0344, A0A291B7A4)
  pyridoxine 5'-phosphate + O2 = pyridoxal 5'-phosphate + H2O2 [RHEA:15149]
  pyridoxamine 5'-phosphate + O2 + H2O = pyridoxal 5'-phosphate + H2O2 + NH4(+) [RHEA:15817]
